EMBL GEMs Alkalibacterium pelagium DSM 19183: Transport, Outer Membrane
Organism: Alkalibacterium pelagium DSM 19183
10 reactions and 2 genes.
The model file names no subsystems; reactions are grouped by the subsystem or pathway that their identifiers have in BiGG, VMH, KEGG or MetaCyc, so a group may be only a fragment of its pathway.

1. 2-oxobutanoate transport via diffusion (extracellular to periplasm)
   2-Oxobutanoate [extracellular space] ⇌ 2-Oxobutanoate [periplasm]
   Genes: WP_091480965.1

2. 3-methylbutanoic acid transport via diffusion (extracellular to periplasm)
   3-Methylbutanoic acid [extracellular space] ⇌ 3-Methylbutanoic acid [periplasm]
   Genes: WP_091480965.1

3. Butanol transport via diffusion (extracellular to periplasm)
   Butanol [extracellular space] ⇌ Butanol [periplasm]
   Genes: WP_091480965.1

4. Benzyl alcohol transport via diffusion (extraorganism to periplasm)
   Benzyl alcohol [periplasm] ⇌ Benzyl alcohol [extracellular space]
   Genes: WP_091480965.1

5. Fe-enterobactin transport via ton system (extracellular)
   Fe-enterobactin [extracellular space] + H+ [periplasm] → H+ [cytosol] + Fe-enterobactin [periplasm]

6. Guanine transport via diffusion (extracellular to periplasm)
   Guanine [extracellular space] ⇌ Guanine [periplasm]
   Genes: WP_091480965.1

7. 4-hydroxyphenylacetate transport via diffusion (extracellular to periplasm)
   4-Hydroxyphenylacetate [extracellular space] ⇌ 4-Hydroxyphenylacetate [periplasm]
   Genes: WP_091479868.1

8. Oxalate:Formate antiporter (extracellular to periplasm)
   Oxalate [extracellular space] ⇌ Oxalate [periplasm]
   Genes: WP_091480965.1

9. Salmochelin S4 Fe III transport via ton system extracellular
   H+ [periplasm] + Salmochelin-S4-Fe-III [extracellular space] → H+ [cytosol] + Salmochelin-S4-Fe-III [periplasm]

10. Toluene  outer membrane porin transport
   Toluene [extracellular space] ⇌ Toluene [periplasm]
   Genes: WP_091480965.1

Genes: WP_091480965.1, WP_091479868.1